One carbon pool by folate - Kitasatospora camelliae
KEGG pathway kcm00670
Organism: Kitasatospora camelliae (Prokaryotes > Bacteria > Actinomycetota > Kitasatospora)
Derived from the reference map by orthology, which does not show that the pathway is active here.
Only part of this genome's gene assignments is listed here.
Class: Metabolism > Metabolism of cofactors and vitamins

Methionine degradation (module M00035, partly present):
1. L-Methionine => S-Adenosyl-L-methionine. Orthophosphate + Diphosphate + S-Adenosyl-L-methionine <=> ATP + L-Methionine + H2O (R00177, EC 2.5.1.6). Catalysed by S-adenosylmethionine synthetase: metK (ABWK59_28885).
2. S-Adenosyl-L-methionine => S-Adenosyl-L-homocysteine. S-Adenosyl-L-methionine + DNA cytosine <=> S-Adenosyl-L-homocysteine + 5-Methylcytosine in DNA (R04858, EC 2.1.1.37). Catalysed by DNA (cytosine-5)-methyltransferase 1: ABWK59_10800.
3. S-Adenosyl-L-homocysteine => L-Homocysteine. S-Adenosyl-L-homocysteine + H2O <=> Adenosine + L-Homocysteine (R00192, EC 3.13.2.1). Catalysed by adenosylhomocysteinase: ahcY (ABWK59_13610).
4. L-Serine + L-Homocysteine => L-Cystathionine. Reaction R01290.

Further reactions:
Tetrahydrofolate <=> 5,10-Methylenetetrahydrofolate. 5,10-Methylenetetrahydrofolate + Glycine + H2O <=> Tetrahydrofolate + L-Serine (R00945, EC 2.1.2.1). Catalysed by glycine hydroxymethyltransferase: ABWK59_22035.
Choline => Betaine aldehyde. Choline + Acceptor <=> Betaine aldehyde + Reduced acceptor (R01025, EC 1.1.99.1). Catalysed by choline dehydrogenase: betA (ABWK59_34970).
5-Methyltetrahydrofolate <=> Tetrahydrofolate. 5-Methyltetrahydrofolate + L-Homocysteine <=> Tetrahydrofolate + L-Methionine (R00946, EC 2.1.1.13). Catalysed by 5-methyltetrahydrofolate--homocysteine methyltransferase: metH (ABWK59_27875).
Tetrahydrofolate <=> 5,10-Methylenetetrahydrofolate. [Protein]-S8-aminomethyldihydrolipoyllysine + Tetrahydrofolate <=> Dihydrolipoylprotein + 5,10-Methylenetetrahydrofolate + Ammonia (R04125, EC 2.1.2.10). Catalysed by glycine cleavage system T protein (aminomethyltransferase): gcvT (ABWK59_22375).
5,10-Methylenetetrahydrofolate <=> Tetrahydrofolate. 5,10-Methylenetetrahydrofolate + dUMP + NADPH + H+ <=> Tetrahydrofolate + dTMP + NADP+ (R06613, EC 2.1.1.148). Catalysed by thymidylate synthase (FAD): thyX (ABWK59_12330).
5,10-Methylenetetrahydrofolate => 5-Methyltetrahydrofolate. 5-Methyltetrahydrofolate + NAD+ <=> 5,10-Methylenetetrahydrofolate + NADH + H+ (R07168, EC 1.5.1.54). Catalysed by methylenetetrahydrofolate reductase (NADH): metF (ABWK59_09895).
5,10-Methenyltetrahydrofolate => Folinic acid. Folinic acid <=> 5,10-Methenyltetrahydrofolate + H2O (R02300, EC 2.1.2.10). Catalysed by glycine cleavage system T protein (aminomethyltransferase): gcvT.
5,10-Methenyltetrahydrofolate => Tetrahydrofolate. 5'-Phosphoribosylglycinamide + 5,10-Methenyltetrahydrofolate + H2O <=> 5'-Phosphoribosyl-N-formylglycinamide + Tetrahydrofolate (R04326, EC 2.1.2.2). Catalysed by phosphoribosylglycinamide formyltransferase 1: purN (ABWK59_14290).
10-Formyltetrahydrofolate => Tetrahydrofolate. 10-Formyltetrahydrofolate + H2O <=> Formate + Tetrahydrofolate (R00944, EC 3.5.1.10). Catalysed by formyltetrahydrofolate deformylase: purU (ABWK59_19735).
10-Formyltetrahydrofolate <=> Tetrahydrofolate. 10-Formyltetrahydrofolate + 5'-Phosphoribosylglycinamide <=> Tetrahydrofolate + 5'-Phosphoribosyl-N-formylglycinamide (R04325, EC 2.1.2.2). Catalysed by phosphoribosylglycinamide formyltransferase 1: purN.
10-Formyltetrahydrofolate <=> Tetrahydrofolate. 10-Formyltetrahydrofolate + 1-(5'-Phosphoribosyl)-5-amino-4-imidazolecarboxamide <=> Tetrahydrofolate + 1-(5'-Phosphoribosyl)-5-formamido-4-imidazolecarboxamide (R04560, EC 2.1.2.3). Catalysed by phosphoribosylaminoimidazolecarboxamide formyltransferase / IMP cyclohydrolase: purH (ABWK59_14285).
L-Homocysteine => L-Methionine. S-Methyl-L-methionine + L-Homocysteine <=> 2 L-Methionine (R11063, EC 2.1.1.10). Catalysed by homocysteine S-methyltransferase: mmuM (ABWK59_07430).

Other genes on the map:
gcvP (ABWK59_07315): glycine cleavage system P protein (glycine dehydrogenase) [K00281; EC 1.4.4.2]
lpdA (ABWK59_10265): dihydrolipoyl dehydrogenase [K00382; EC 1.8.1.4]
gcvH (ABWK59_16825): glycine cleavage system H protein [K02437]
gcvH (ABWK59_22370): glycine cleavage system H protein [K02437]

Modules complete in this genome:
Glycine cleavage system (M00621)
